Aminosugar metabolism in Clostridium cochlearium NCTC13027
Subsystem of AGORA2 Clostridium cochlearium NCTC13027, a genome-scale metabolic model of Clostridium cochlearium NCTC13027, version 2.01. It holds 11 reactions and 13 genes.

1. Hexosaminidase (AHEXASE3), EC 3.2.1.52
   N,N-diacetylchitobiose + H2O ⇌ 2 N-acetyl-D-glucosamine  (cytosol)
   Genes: nagZ [CKV72_RS09060]

2. UDP-N-Acetylglucosamine Diphosphorylase (UAGDP), EC 2.7.7.23
   N-Acetyl-D-glucosamine 1-phosphate + H+ + UTP → Diphosphate + UDP-N-acetyl-alpha-D-glucosamine(2-)  (cytosol)
   Genes: glmU [CKV72_RS11565] and glmU [CKV72_RS11565]

3. UDP-N-acetylglucosamine 2-epimerase (UAG2E), EC 5.1.3.14
   UDP-N-acetyl-alpha-D-glucosamine(2-) ⇌ UDP-N-acetyl-D-mannosamine  (cytosol)
   Genes: wecB [CKV72_RS00805]

4. beta-1,4-N-acetylmannosaminyltransferase (UACMAMAT), EC 2.4.1.187
   UDP-N-acetyl-D-mannosamine + Undecaprenyl diphospho N-acetyl-glucosamine ⇌ N-Acetyl-beta-D-mannosaminyl-1,4-N-acetyl-D- glucosaminyldiphosphoundecaprenol + H+ + UDP  (cytosol)
   Genes: CKV72_RS09290

5. UDP-N-acetyl-D-glucosamine 2-epimerase (Hydrolysis) (UAG2EMA), EC 3.2.1.183, 5.1.3.14, 5.1.3.7
   H2O + UDP-N-acetyl-alpha-D-glucosamine(2-) ⇌ N-acetyl-D-mannosamine + H+ + UDP  (cytosol)
   Genes: wecB [CKV72_RS00805]

6. N-acetylneuraminate synthase (ACNAMS), EC 2.5.1.56, 4.1.3.19
   N-acetyl-D-mannosamine + H2O + Phosphoenolpyruvate → N-acetylneuraminate + phosphate  (cytosol)
   Genes: pseI [CKV72_RS07215]

7. CMP Sialic Acid Synthase (CMPSAS), EC 2.7.7.43
   N-acetylneuraminate + CTP → CMP-N-acetyl-beta-neuraminate(2-) + Diphosphate  (cytosol)
   Genes: pseG [CKV72_RS07220] or CKV72_RS06295

8. UDP-N-Acetylglucosamine 4-Epimerase (UAG4E), EC 5.1.3.7
   UDP-N-acetyl-alpha-D-glucosamine(2-) ⇌ UDP-N-acetyl-D-galactosamine(2-)  (cytosol)
   Genes: galE [CKV72_RS03415] or CKV72_RS07045

9. UDP-N-acetylglucosamine 1-carboxyvinyltransferase (EC 2.5.1.7) (UAGCVT_r)
   Phosphoenolpyruvate + UDP-N-acetyl-alpha-D-glucosamine(2-) ⇌ phosphate + UDP-N-acetyl-3-O-(1-carboxyvinyl)-D-glucosamine  (cytosol)
   Genes: murA [CKV72_RS00820] or CKV72_RS11655

10. Glucosamine-6-Phosphate Deaminase (G6PDA), EC 3.5.99.6
   D-Glucosamine 6-phosphate + H2O → D-Fructose 6-phosphate + Ammonium  (cytosol)
   Genes: nagB [CKV72_RS11310]

11. Glutamine-Fructose-6-Phosphate Transaminase (GF6PTA), EC 2.6.1.16
   D-Fructose 6-phosphate + L-glutamine → D-Glucosamine 6-phosphate + L-glutamate  (cytosol)
   Genes: glmS [CKV72_RS10845]

Genes: pseI, nagZ, pseG, CKV72_RS06295, nagB, glmS, CKV72_RS09290, wecB, galE, CKV72_RS07045, murA, CKV72_RS11655, glmU